Organism: Malus domestica
Source: MapMan bin assignment (PLAZA 5.0)

Genes assigned to this bin (2):
- MD06G1233000
- MD14G1240000

MapMan bin: Protein modification > phosphorylation > protein tyrosine phosphatase (PTP) superfamily > PTP phosphatase (SSU72)
Identifier: 18.4.24.3
Parent bin: Protein modification > phosphorylation > protein tyrosine phosphatase (PTP) superfamily
